Pyruvate oxidation in Actinopolymorpha singaporensis DSM 22024

Genome GCF_900104745.1 (Actinomycetota); 7 of 10 orthologous groups present.

- AcoB, Pyruvate/2-oxoglutarate/acetoin dehydrogenase complex, dehydrogenase (E1) component, beta subunit (COG0022; EC 1.2.4.1): BLU27_RS06305 (WP_092651485.1, 326 aa)
  N(6)-[(R)-lipoyl]-L-lysyl-[protein] + pyruvate + H(+) = N(6)-[(R)-S(8)-acetyldihydrolipoyl]-L-lysyl-[protein] + CO2
- AceF, Pyruvate/2-oxoglutarate dehydrogenase complex, dihydrolipoamide acyltransferase (E2) component (COG0508; EC 2.3.1.12): BLU27_RS04435 (WP_092657171.1, 1841 aa), BLU27_RS06310 (WP_092651487.1, 503 aa), BLU27_RS24260 (WP_092655939.1, 604 aa), BLU27_RS27365 (WP_092656536.1, 1273 aa)
  N(6)-[(R)-dihydrolipoyl]-L-lysyl-[protein] + acetyl-CoA = N(6)-[(R)-S(8)-acetyldihydrolipoyl]-L-lysyl-[protein] + CoA
- PorA, Pyruvate:ferredoxin oxidoreductase or related 2-oxoacid:ferredoxin oxidoreductase, alpha subunit (COG0674; EC 1.2.7.1): BLU27_RS10610 (WP_092652846.1, 630 aa)
  2 oxidized [2Fe-2S]-[ferredoxin] + pyruvate + CoA = 2 reduced [2Fe-2S]-[ferredoxin] + acetyl-CoA + CO2 + H(+)
- PorB, Pyruvate:ferredoxin oxidoreductase or related 2-oxoacid:ferredoxin oxidoreductase, beta subunit (COG1013; EC 1.2.7.1): BLU27_RS10605 (WP_092652844.1, 367 aa)
  2 oxidized [2Fe-2S]-[ferredoxin] + pyruvate + CoA = 2 reduced [2Fe-2S]-[ferredoxin] + acetyl-CoA + CO2 + H(+)
- PorG, Pyruvate:ferredoxin oxidoreductase or related 2-oxoacid:ferredoxin oxidoreductase, gamma subunit (COG1014; EC 1.2.7.1): BLU27_RS10610 (WP_092652846.1, 630 aa)
  2 oxidized [2Fe-2S]-[ferredoxin] + pyruvate + CoA = 2 reduced [2Fe-2S]-[ferredoxin] + acetyl-CoA + CO2 + H(+)
- AcoA, TPP-dependent pyruvate or acetoin dehydrogenase subunit alpha (COG1071; EC 1.2.4.1): BLU27_RS06300 (WP_241827817.1, 383 aa)
  N(6)-[(R)-lipoyl]-L-lysyl-[protein] + pyruvate + H(+) = N(6)-[(R)-S(8)-acetyldihydrolipoyl]-L-lysyl-[protein] + CO2
- AceE, Pyruvate dehydrogenase complex, dehydrogenase (E1) component (COG2609; EC 1.2.4.1): BLU27_RS21555 (WP_092655504.1, 921 aa)
  N(6)-[(R)-lipoyl]-L-lysyl-[protein] + pyruvate + H(+) = N(6)-[(R)-S(8)-acetyldihydrolipoyl]-L-lysyl-[protein] + CO2
Not found in this genome: PorD (COG1144), PflD (COG1882), PDC1 (COG3961)
